Glycolysis in Thermanaeromonas toyohensis ToBE

Class: Carbohydrate degradation. Proteins placed by automatic annotation (unreviewed entries).

Sub-pathway: D-glyceraldehyde 3-phosphate and glycerone phosphate from D-glucose
Step 2 of 4: glucose-6-phosphate isomerase (EC 5.3.1.9). Genes: SAMN00808754_0652 (A0A1W1VH16)
  alpha-D-glucose 6-phosphate = beta-D-fructose 6-phosphate [RHEA:11816]
Step 3 of 4: diphosphate--fructose-6-phosphate 1-phosphotransferase (EC 2.7.1.90). Genes: pfp (SAMN00808754_0343, A0A1W1VCF5), pfp (SAMN00808754_1803, A0A1W1VVJ6)
  beta-D-fructose 6-phosphate + diphosphate = beta-D-fructose 1,6-bisphosphate + phosphate + H(+) [RHEA:13613]
Step 3 of 4: 6-phosphofructokinase (EC 2.7.1.11). Genes: pfkA (SAMN00808754_2769, A0A1W1W0Y4), pfkA (SAMN00808754_2948, A0A1W1W1N3)
  beta-D-fructose 6-phosphate + ATP = beta-D-fructose 1,6-bisphosphate + ADP + H(+) [RHEA:16109]

Sub-pathway: D-glyceraldehyde 3-phosphate from glycerone phosphate
Step 1 of 1: triose-phosphate isomerase (EC 5.3.1.1). Genes: tpiA (SAMN00808754_0472, A0A1W1VE89)
  D-glyceraldehyde 3-phosphate = dihydroxyacetone phosphate [RHEA:18585]

Sub-pathway: pyruvate from D-glyceraldehyde 3-phosphate
Step 2 of 5: phosphoglycerate kinase (EC 2.7.2.3). Genes: pgk (SAMN00808754_0471, A0A1W1VDS9)
  (2R)-3-phosphoglycerate + ATP = (2R)-3-phospho-glyceroyl phosphate + ADP [RHEA:14801]
Step 4 of 5: phosphopyruvate hydratase (EC 4.2.1.11). Genes: eno (SAMN00808754_0473, A0A1W1VDY4)
  (2R)-2-phosphoglycerate = phosphoenolpyruvate + H2O [RHEA:10164]
Step 5 of 5: pyruvate kinase (EC 2.7.1.40). Genes: SAMN00808754_2768 (A0A1W1W0J8)
  pyruvate + ATP = phosphoenolpyruvate + ADP + H(+) [RHEA:18157]
